RIPPLY2
Organism: Homo sapiens
Evidence: text mining, prediction, high-throughput screens or automatic expansion of pathway diagrams; not curated as such by hand
Identifier: Q5TAB7
Protein name: Protein ripply2

Text-mined or predicted regulation:
- Transcription factors without a cited paper, each regulates transcription of RIPPLY2: EGR1, FOXA1, GATA2, GATA3, STAT1 [PAZAR, DoRothEA confidence D]; REST [ENCODE-proximal]; SNAPC4 [ReMap, DoRothEA confidence D]